A KEGG organism pathway
Organism: Rickettsia sp. MEAM1 (Bemisia tabaci) (Prokaryotes > Bacteria > Alphaproteobacteria > Rickettsia)
Genes are placed on KEGG's reference pathway by orthology. The organism may not use every step.
Only part of this genome's gene assignments is listed here.

## Reaction sequence 1 (genes listed for only part of it)
(1) Chorismate <=> 4-Hydroxybenzoate. Reaction R01302.
(2) 4-Hydroxybenzoate + all-trans-Polyprenyl diphosphate => 4-Hydroxy-3-polyprenylbenzoate. all-trans-Polyprenyl diphosphate + 4-Hydroxybenzoate <=> 4-Hydroxy-3-polyprenylbenzoate + Diphosphate (R05000, EC 2.5.1.39). Catalysed by 4-hydroxybenzoate polyprenyltransferase: ubiA (BA173_01385).
(3) 4-Hydroxy-3-polyprenylbenzoate => 2-Polyprenylphenol. 2-Polyprenylphenol + CO2 <=> 4-Hydroxy-3-polyprenylbenzoate (R04985, EC 4.1.1.98). Catalysed by 4-hydroxy-3-polyprenylbenzoate decarboxylase: BA173_03850; flavin prenyltransferase: BA173_05825.
(4) 2-Polyprenylphenol => 2-Polyprenyl-6-hydroxyphenol. Reaction R08768.
(5) 2-Polyprenyl-6-hydroxyphenol => 2-Polyprenyl-6-methoxyphenol. 2-Polyprenyl-6-hydroxyphenol + S-Adenosyl-L-methionine <=> 2-Polyprenyl-6-methoxyphenol + S-Adenosyl-L-homocysteine (R08769, EC 2.1.1.222). Catalysed by 2-polyprenyl-6-hydroxyphenyl methylase / 3-demethylubiquinone-9 3-methyltransferase: BA173_00960.
(6) 2-Polyprenyl-6-methoxyphenol => 2-Methoxy-6-all-trans-polyprenyl-1,4-benzoquinol. 2-Polyprenyl-6-methoxyphenol + Oxygen <=> 2-Methoxy-6-all-trans-polyprenyl-1,4-benzoquinol + H2O (R12658, EC 1.14.13.-). Catalysed by 2-octaprenyl-6-methoxyphenol hydroxylase: BA173_05660.
(7) 2-Methoxy-6-all-trans-polyprenyl-1,4-benzoquinol => 5-Methoxy-2-methyl-3-(all-trans-polyprenyl)benzene-1,4-diol. S-Adenosyl-L-methionine + 2-Methoxy-6-all-trans-polyprenyl-1,4-benzoquinol <=> S-Adenosyl-L-homocysteine + 5-Methoxy-2-methyl-3-(all-trans-polyprenyl)benzene-1,4-diol (R09737, EC 2.1.1.201). Catalysed by demethylmenaquinone methyltransferase / 2-methoxy-6-polyprenyl-1,4-benzoquinol methylase: BA173_01910.
(8) 5-Methoxy-2-methyl-3-(all-trans-polyprenyl)benzene-1,4-diol => 3-Demethylubiquinol. 5-Methoxy-2-methyl-3-(all-trans-polyprenyl)benzene-1,4-diol + Reduced acceptor + Oxygen <=> 3-Demethylubiquinol + Acceptor + H2O (R12067, EC 1.14.99.60). Catalysed by 3-demethoxyubiquinol 3-hydroxylase: BA173_05160.
(9) 3-Demethylubiquinol => Ubiquinol. S-Adenosyl-L-methionine + 3-Demethylubiquinol <=> S-Adenosyl-L-homocysteine + Ubiquinol (R12657, EC 2.1.1.64). Catalysed by 2-polyprenyl-6-hydroxyphenyl methylase / 3-demethylubiquinone-9 3-methyltransferase: BA173_00960.

## Further reactions
Demethylmenaquinol => Menaquinol. Demethylmenaquinol + S-Adenosyl-L-methionine <=> Menaquinol + S-Adenosyl-L-homocysteine (R09736, EC 2.1.1.163). Catalysed by demethylmenaquinone methyltransferase / 2-methoxy-6-polyprenyl-1,4-benzoquinol methylase: BA173_01910.
Links 2-Polyprenyl-3-methyl-6-methoxy-1,4-benzoquinone and 2-Polyprenyl-3-methyl-5-hydroxy-6-methoxy-1,4-benzoquinone. 2-Polyprenyl-3-methyl-6-methoxy-1,4-benzoquinone + Reduced acceptor + Oxygen <=> 2-Polyprenyl-3-methyl-5-hydroxy-6-methoxy-1,4-benzoquinone + Acceptor + H2O (R08775, EC 1.14.13.-). Catalysed by 3-demethoxyubiquinol 3-hydroxylase: BA173_05160.
2-Polyprenyl-6-methoxyphenol + Oxygen <=> 2-Polyprenyl-6-methoxy-1,4-benzoquinone + H2O (R08773, EC 1.14.13.-). Catalysed by 2-octaprenyl-6-methoxyphenol hydroxylase: BA173_05660.
2-Polyprenyl-6-methoxy-1,4-benzoquinone + S-Adenosyl-L-methionine <=> 2-Polyprenyl-3-methyl-6-methoxy-1,4-benzoquinone + S-Adenosyl-L-homocysteine (R08774). Catalysed by demethylmenaquinone methyltransferase / 2-methoxy-6-polyprenyl-1,4-benzoquinol methylase: BA173_01910.

The pathway described above: Ubiquinone and other terpenoid-quinone biosynthesis - Rickettsia sp. MEAM1 (Bemisia tabaci)
KEGG pathway ric00130
Class: Metabolism > Metabolism of cofactors and vitamins
